Path2Models BMID000000141184: Chloroalkane and chloroalkene degradation
Organism: Hyphomicrobium sp. (strain MC1)
5 reactions and 10 genes.
The model assigns no subsystems; reactions are grouped by the KEGG pathway of their KEGG reaction, so a group may be only a fragment of its pathway. Arrows are two-way because the pipeline did not curate directions.

1. reduced ferredoxin:acetylene oxidoreductase (ATP-hydrolysing), EC 1.18.6.1
   2 H(+) + reduced ferredoxin + H2O + ATP + acetylene <-> oxidized ferredoxin + ADP + phosphate + ethene  (intracellular)
   Genes: HYPMC_3633 or HYPMC_3637 or HYPMC_3685 or HYPMC_3686 or HYPMC_3687

2. trans-3-Chloro-2-propene-1-ol:NAD+ oxidoreductase, EC 1.1.1.1
   H(+) + NADH(2-) + trans-3-Chloroallyl aldehyde <-> 3-chloroprop-2-en-1-ol + NAD(+)  (intracellular)
   Genes: HYPMC_4040

3. cis-3-chloro-2-propene-1-ol:NAD+ oxidoreductase, EC 1.1.1.1
   H(+) + NADH(2-) + cis-3-Chloroallyl aldehyde <-> cis-3-chloroprop-2-en-1-ol + NAD(+)  (intracellular)
   Genes: HYPMC_4040

4. 2-chloroethanol:cytochrome c oxidoreductase, EC 1.1.2.7
   2 H(+) + 2 a reduced cytochrome cL + chloroacetaldehyde <-> 2-chloroethanol + 2 Cytochrome cL  (intracellular)
   Genes: HYPMC_0485 or HYPMC_0488 or HYPMC_3613 or HYPMC_4861

5. 2-chloroethanol:cytochrome c oxidoreductase, EC 1.1.2.8
   2 H(+) + chloroacetaldehyde + 2 ferrocytochrome c <-> 2 ferricytochrome c + 2-chloroethanol  (intracellular)
   Genes: HYPMC_3613 or HYPMC_4861 or HYPMC_0485 or HYPMC_0488